Quorum sensing - Flavobacteriaceae bacterium AU392
KEGG pathway fbq02024
Organism: Flavobacteriaceae bacterium AU392 (Prokaryotes > Bacteria > Bacteroidota > unclassified Flavobacteriaceae)
Derived from the reference map by orthology, which does not show that the pathway is active here.
Class: Cellular Processes > Cellular community - prokaryotes

Genes
  D1817_13380: anthranilate synthase component I family protein [K01657; EC 4.1.3.27]
  D1817_13385: aminodeoxychorismate/anthranilate synthase component II [K01658; EC 4.1.3.27]
  D1817_00765: N-acyl homoserine lactonase family protein [K13075; EC 3.1.1.81]
  D1817_07035: long-chain fatty acid--CoA ligase [K01897; EC 6.2.1.3]
  ribD (D1817_11900): bifunctional diaminohydroxyphosphoribosylaminopyrimidine deaminase/5-amino-6-(5-phosphoribosylamino)uracil reductase RibD [K11752; EC 3.5.4.26, 1.1.1.193]
  D1817_07160: ABC transporter substrate-binding protein [K02035]
  D1817_05245: ABC transporter permease [K02033]
  D1817_14165: ABC transporter permease [K02034]
  D1817_01155: ABC transporter ATP-binding protein [K02031]
  yidC (D1817_06300): membrane protein insertase YidC [K03217]
  D1817_05130: protein translocase subunit SecDF [K12257]
  secE (D1817_05870): preprotein translocase subunit SecE [K03073]
  secG (D1817_04085): preprotein translocase subunit SecG [K03075]
  secY (D1817_04900): preprotein translocase subunit SecY [K03076]
  yajC (D1817_12290): preprotein translocase subunit YajC [K03210]
  secA (D1817_13045): preprotein translocase subunit SecA [K03070; EC 7.4.2.8]
  ftsY (D1817_06220): signal recognition particle-docking protein FtsY [K03110]
  D1817_13895: signal recognition particle protein [K03106; EC 3.6.5.4]
